# Protein modification > phosphorylation > protein serine/threonine phosphatase superfamily > PPM/PP2C Mn/Mg-dependent phosphatase families > clade I phosphatase

Organism: Triticum turgidum
Source: MapMan bin assignment (PLAZA 5.0)

Genes assigned to this bin (6):
TRITD5Bv1G186990, TRITD7Bv1G212540, TRITD7Av1G262490, TRITD5Av1G194140, TRITD6Av1G053100, TRITD6Bv1G065160

Identifier: 18.4.25.2.9
Parent bin: Protein modification > phosphorylation > protein serine/threonine phosphatase superfamily > PPM/PP2C Mn/Mg-dependent phosphatase families
